Mycolic acid biosynthesis in Cellulomonas carbonis T26

Class: Lipid metabolism. Proteins placed by automatic annotation (unreviewed entries).

Member: enoyl-[acyl-carrier-protein] reductase (NADH) (EC 1.3.1.9). Genes: N868_00865 (A0A0A0BYI5)
  a 2,3-saturated acyl-[ACP] + NAD(+) = a (2E)-enoyl-[ACP] + NADH + H(+) [RHEA:10240]
